Organism: Solanum lycopersicum
Source: MapMan bin assignment (PLAZA 5.0)

Genes assigned to this bin (21):
FKBP12, FKBP13, FKBP15-2, FKBP15-3, FKBP16-1, FKBP16-3, FKBP16-4, FKBP17-1, FKBP20-1, FKBP20-2, FKBP43, FKBP53, FKBP62a, FKBP62b, FKBP62c, FKBP65, FKBP72, Solyc03g119150.4, Solyc04g054520.3, Solyc04g082660.2, Solyc11g033284.1

MapMan bin: Protein modification > protein folding > protein folding catalyst (FKBP)
Identifier: 18.13.2
Parent bin: Protein modification > protein folding
